FMN biosynthesis in Methanosarcina lacustris Z-7289

Class: Cofactor biosynthesis. Proteins placed by automatic annotation (unreviewed entries).

Sub-pathway: FMN from riboflavin (CTP route)
Step 1 of 1: CTP-dependent riboflavin kinase (EC 2.7.1.161). Genes: ribK (MSLAZ_0305, A0A0E3S0N5)
  riboflavin + CTP = CDP + FMN + H(+) [RHEA:25021]
